Hexose metabolism in Edolisoma coerulescens

Class: Carbohydrate metabolism. Proteins placed by automatic annotation (unreviewed entries).

Member: aldose 1-epimerase (EC 5.1.3.3). Genes: Galm (EDOCOE_R03875, A0A7K9NT53)
  alpha-D-glucose = beta-D-glucose [RHEA:10264]
  alpha-D-galactose = beta-D-galactose [RHEA:28675]
Member: hexokinase (EC 2.7.1.1); glucokinase (EC 2.7.1.2). Genes: Hk1_0 (EDOCOE_R00050, A0A7K9NTJ6), Hk1_1 (EDOCOE_R00061, A0A7K9NTU6), Hk2_1 (EDOCOE_R12812, A0A7K9NYD6)
  D-glucose + ATP = D-glucose 6-phosphate + ADP + H(+) [RHEA:17825]
  a D-hexose + ATP = a D-hexose 6-phosphate + ADP + H(+) [RHEA:22740]
  D-fructose + ATP = D-fructose 6-phosphate + ADP + H(+) [RHEA:16125]
Member: hexokinase (EC 2.7.1.1); glucokinase (EC 2.7.1.2). Genes: Hk2_0 (EDOCOE_R07300, A0A7K9NFW1), Gck (EDOCOE_R11268, A0A7K9NK02)
  D-glucose + ATP = D-glucose 6-phosphate + ADP + H(+) [RHEA:17825]
  a D-hexose + ATP = a D-hexose 6-phosphate + ADP + H(+) [RHEA:22740]
  D-fructose + ATP = D-fructose 6-phosphate + ADP + H(+) [RHEA:16125]
  D-mannose + ATP = D-mannose 6-phosphate + ADP + H(+) [RHEA:11028]
